Isopentenyl diphosphate biosynthesis via DXP pathway in Lentibacillus persicus

Class: Isoprenoid biosynthesis. Proteins placed by automatic annotation (unreviewed entries).

Sub-pathway: isopentenyl diphosphate from 1-deoxy-D-xylulose 5-phosphate
Step 3 of 6: 4-(cytidine 5'-diphospho)-2-C-methyl-D-erythritol kinase (EC 2.7.1.148). Genes: ispE (SAMN05216238_103322, A0A1I1UQ82)
  4-CDP-2-C-methyl-D-erythritol + ATP = 4-CDP-2-C-methyl-D-erythritol 2-phosphate + ADP + H(+) [RHEA:18437]
